# Biosynthesis of siderophore group nonribosomal peptides - Methylomusa anaerophila
KEGG pathway mana01053
Organism: Methylomusa anaerophila (Prokaryotes > Bacteria > other Bacillota > Methylomusa)
Genes are placed on KEGG's reference pathway by orthology. The organism may not use every step.
Class: Metabolism > Metabolism of terpenoids and polyketides

Genes
* mbtB_2 (MAMMFC1_02828): phenyloxazoline synthase MbtB [K12240; EC 6.2.1.69]
* dhbE (MAMMFC1_02824): 2,3-dihydroxybenzoate-AMP ligase [K04783; EC 6.3.2.-]
* mbtB_1 (MAMMFC1_02825): phenyloxazoline synthase MbtB [K04784]

Compounds on the reference map, across all species
Citrate; 2,3-Dihydroxybenzoate; 3,4-Dihydroxybenzoate; Chorismate; Spermidine; Salicylate; Isochorismate; 3-Dehydroshikimate; (2S,3S)-2,3-Dihydro-2,3-dihydroxybenzoate; Enterochelin; Vibriobactin; Pyochelin; Yersiniabactin; Mycobactin S; Corynebactin; Myxochelin A; Myxochelin B; 3,4-Dihydroxybenzoyl-[aryl-carrier protein]; (3,4-Dihydroxybenzoyl)adenylate; N-Citryl-spermidine; N1-(3,4-Dihydroxybenzoyl)-N8-citryl spermidine; N8,N'8-Citryl-bis(spermidine); N1-(3,4-Dihydroxybenzoyl)-N8,N'8-citryl-bis(spermidine); Petrobactin

Related pathways
* Phenylalanine, tyrosine and tryptophan biosynthesis
